Pathway: Thermogenesis - Acinonyx jubatus (cheetah)
KEGG pathway aju04714
Organism: Acinonyx jubatus (cheetah) (Eukaryotes > Animals > Mammals > Carnivora)
Projected from a reference pathway through KEGG orthologs, so not all of it need apply to this organism.
Class: Organismal Systems > Environmental adaptation

Thermogenesis is essential for warm-blooded animals, ensuring normal cellular and physiological function under conditions of environmental challenge. Thermogenesis in brown and beige adipose tissue is mainly controlled by norepinephrine, which is released from sympathetic nervous system in response to cold or dietary stimuli. The mitochondrial uncoupling protein 1 (UCP1) is responsible for the process whereby chemical energy is converted into heat in these adipocytes. Activation of these adipocytes leads to an increase in calorie consumption and is expected to improve overweight conditions, providing a potential strategy for treating obesity and its related metabolic disorders.

Interactions and regulation (reference wiring, genes placed by orthology):
  Key: -> activation, -| inhibition, => induced expression, =| repressed expression, --- binding, -+- dissociation, ..> indirect effect, -/- lost interaction, ... state change.
  Triiodothyronine -| PRKAA1 group (PRKAA1, PRKAA2, PRKAB1, PRKAB2, PRKAG1, PRKAG2, PRKAG3) (indirect effect)
  PRKAA1 group -| L-Noradrenaline (indirect effect)
  L-Noradrenaline -> ADRB3
  ADRB3 -> 106969924 [GNAS]/106969942 [GNAS]
  106969924 [GNAS]/106969942 [GNAS] -> ADCY1 group (ADCY1, ADCY2, ADCY3, ADCY4, ADCY5, ADCY6, ADCY7, ADCY8, ADCY9, ADCY10, 106985419 [ADCY10])
  ADCY1 group -> 3',5'-Cyclic AMP
  3',5'-Cyclic AMP -> PRKACB/PRKACA
  PRKACB/PRKACA -> PLIN1; LIPE; CREB1 group (CREB1, CREB3L2, CREB3L3, CREB3L1, CREB3, CREB3L4, CREB5); KDM3B/KDM3A; MAP3K5 (phosphorylation)
  MAP3K5 -> MAP2K3 (phosphorylation)
  MAP2K3 -> MAPK14 group (MAPK14, MAPK13, MAPK12, MAPK11) (phosphorylation)
  MAPK14 group -> PPARGC1A; ATF2 (phosphorylation)
  PPARGC1A => UCP1
  ATF2 => PPARGC1A; FGF21; ZNF516; UCP1
  ZNF516 --- KDM1A
  KDM3B/KDM3A --- SMARCA2 group (SMARCA2, SMARCA4, SMARCB1, SMARCC2, SMARCC1, SMARCD1, SMARCD3, SMARCD2, SMARCE1, ACTB, ACTG1, ACTL6A, ACTL6B, ARID1B, ARID1A, 106979241 [SMARCE1]); PPARG
  KDM3B/KDM3A => UCP1
  SMARCA2 group --- PPARG
  CREB1 group => ZNF516; UCP1
  PLIN1 ..> LIPE
  Anandamide -> CNR1
  CNR1 -| ADCY1 group
  2-Arachidonoylglycerol -> CNR1
  PRDM16 --- ZNF516; KDM1A
  Nicotine -| PRKAA1 group (indirect effect)
  Estradiol-17beta -| PRKAA1 group (indirect effect)
  GCG -| PRKAA1 group (indirect effect)
  BMP8B/BMP8A -| PRKAA1 group (indirect effect)
  Fatty acid -> UCP1
  FGF21 -> FGFR1
  FGFR1 -> FRS2
  FRS2 -> GRB2
  GRB2 -> SOS1/SOS2
  SOS1/SOS2 -> HRAS/KRAS/NRAS
  HRAS/KRAS/NRAS -> RPS6KA1 group (RPS6KA1, RPS6KA2, RPS6KA6, RPS6KA3) (indirect effect)
  RPS6KA1 group -| TSC1/TSC2 (phosphorylation)
  TSC1/TSC2 -| RHEB
  RHEB -> RPTOR; MTOR; MLST8
  MTOR --- MLST8
  MTOR -> RPS6KB2/RPS6KB1 (phosphorylation)
  RPS6KB2/RPS6KB1 -> RPS6/113600829 [RP-S6e] (phosphorylation)
  RPS6/113600829 [RP-S6e] => UCP1; FGF21
  RPTOR --- MTOR
  KLB --- FGFR1
  NPR1 -> 3',5'-Cyclic GMP
  3',5'-Cyclic GMP -> PRKG1/PRKG2
  PRKG1/PRKG2 -> PLIN1; LIPE; MAPK14 group (phosphorylation)
  AKT1S1 -| RPTOR; MTOR

Genes:
  SDHA (106988566): succinate dehydrogenase [ubiquinone] flavoprotein subunit, mitochondrial isoform X1 [K00234; EC 1.3.5.1]
  SDHB (106975612): succinate dehydrogenase [ubiquinone] iron-sulfur subunit, mitochondrial isoform X1 [K00235; EC 1.3.5.1]
  SDHC (106978541): succinate dehydrogenase (ubiquinone) cytochrome b560 subunit [K00236]
  SDHD (106984276): succinate dehydrogenase (ubiquinone) membrane anchor subunit [K00237]
  106975763: cytochrome b-c1 complex subunit Rieske, mitochondrial [K00411; EC 7.1.1.8]
  CYTB (2654014): ubiquinol-cytochrome c reductase cytochrome b subunit [K00412]
  106965683: ubiquinol-cytochrome c reductase cytochrome c1 subunit [K00413]
  106979218: cytochrome b-c1 complex subunit 1, mitochondrial isoform X1 [K00414]
  106970509: cytochrome b-c1 complex subunit 2, mitochondrial [K00415]
  106973356: ubiquinol-cytochrome c reductase subunit 6 [K00416]
  106983863: ubiquinol-cytochrome c reductase subunit 7 [K00417]
  106970708: ubiquinol-cytochrome c reductase subunit 8 [K00418]
  106985465: ubiquinol-cytochrome c reductase subunit 9 [K00419]
  106983706: ubiquinol-cytochrome c reductase subunit 10 [K00420]
  MGLL (106985735): monoglyceride lipase isoform X2 [K01054; EC 3.1.1.23]
  ACSL6 (106970715): long-chain-fatty-acid--CoA ligase 6 isoform X5 [K01897; EC 6.2.1.3]
  ACSL4 (106973154): long-chain-fatty-acid--CoA ligase 4 isoform X1 [K01897; EC 6.2.1.3]
  ACSL3 (106975910): fatty acid CoA ligase Acsl3 [K01897; EC 6.2.1.3]
  ACSL1 (106979331): long-chain-fatty-acid--CoA ligase 1 isoform X1 [K01897; EC 6.2.1.3]
  ACSL5 (106984757): long-chain-fatty-acid--CoA ligase 5 isoform X1 [K01897; EC 6.2.1.3]
  ATP8 (2654016): F-type H+-transporting ATPase subunit 8 [K02125]
  ATP6 (2654017): F-type H+-transporting ATPase subunit a [K02126]
  ATP5PB (106969635): F-type H+-transporting ATPase subunit b [K02127]
  ATP5MC3 (106988091): ATP synthase F(0) complex subunit C3, mitochondrial [K02128]
  ATP5ME (106981834): F-type H+-transporting ATPase subunit e [K02129]
  ATP5PF (106983463): F-type H+-transporting ATPase subunit 6 [K02131]
  ATP5F1A (106972958): F-type H+-transporting ATPase subunit alpha [K02132]
  ATP5F1B (106986914): ATP synthase subunit beta, mitochondrial [K02133; EC 7.1.2.2]
  ATP5F1D (106983723): F-type H+-transporting ATPase subunit delta [K02134]
  ATP5F1E (106969917): F-type H+-transporting ATPase subunit epsilon [K02135]
  113603003: F-type H+-transporting ATPase subunit epsilon [K02135]
  ATP5F1C (106981258): F-type H+-transporting ATPase subunit gamma [K02136]
  ATP5PO (106966448): F-type H+-transporting ATPase subunit O [K02137]
  ATP5PD (106987799): F-type H+-transporting ATPase subunit d [K02138]
  ATP5MG (106966102): F-type H+-transporting ATPase subunit g [K02140]
  106983876: F-type H+-transporting ATPase subunit g [K02140]
  COX1 (2654020): cytochrome c oxidase subunit I [K02256; EC 7.1.1.9]
  106983011: protoheme IX farnesyltransferase, mitochondrial [K02257; EC 2.5.1.141]
  106989923: cytochrome c oxidase assembly protein subunit 11 [K02258]
  COX15 (106966855): cytochrome c oxidase assembly protein COX15 homolog isoform X1 [K02259; EC 1.17.99.9]
  106968279: cytochrome c oxidase assembly protein subunit 17 [K02260]
  COX2 (2654015): cytochrome c oxidase subunit 2 [K02261]
  COX3 (2654021): cytochrome c oxidase subunit 3 [K02262]
  106986011: cytochrome c oxidase subunit 4 isoform 2, mitochondrial isoform X2 [K02263]
  106971690: cytochrome c oxidase subunit 6A1, mitochondrial [K02266]
  106976368: cytochrome c oxidase subunit 6A1, mitochondrial-like [K02266]
  106979089: cytochrome c oxidase subunit 6A2, mitochondrial [K02266]
  113593345: cytochrome c oxidase subunit 6B2 isoform X1 [K02267]
  106980041: cytochrome c oxidase subunit 6c [K02268]
  106980214: cytochrome c oxidase subunit 7A2, mitochondrial [K02270]
  106978596: cytochrome c oxidase subunit 7c [K02272]
  106981758: cytochrome c oxidase subunit 8 [K02273]
  HRAS (106987957): GTPase HRas isoform X1 [K02833]
  RPS6 (106971112): 40S ribosomal protein S6 [K02991]
  113600829: LOW QUALITY PROTEIN: 40S ribosomal protein S6-like [K02991]
  SOS1 (106978987): son of sevenless [K03099]
  SOS2 (106989073): son of sevenless [K03099]
  ND1 (2654018): NADH dehydrogenase subunit 1 [K03878; EC 7.1.1.2]
  ND2 (2654019): NADH dehydrogenase subunit 2 [K03879; EC 7.1.1.2]
  ND3 (2654022): NADH dehydrogenase subunit 3 [K03880; EC 7.1.1.2]
  ND4 (2654024): NADH dehydrogenase subunit 4 [K03881; EC 7.1.1.2]
  ND4L (2654023): NADH dehydrogenase subunit 4L [K03882; EC 7.1.1.2]
  ND5 (2654012): NADH dehydrogenase subunit 5 [K03883; EC 7.1.1.2]
  ND6 (2654013): NADH dehydrogenase subunit 6 [K03884; EC 7.1.1.2]
  NDUFS1 (106976705): NADH-ubiquinone oxidoreductase 75 kDa subunit, mitochondrial [K03934; EC 7.1.1.2]
  NDUFS2 (106978535): NADH dehydrogenase [ubiquinone] iron-sulfur protein 2, mitochondrial [K03935; EC 7.1.1.2]
  NDUFS3 (106978014): NADH dehydrogenase [ubiquinone] iron-sulfur protein 3, mitochondrial [K03936; EC 7.1.1.2]
  NDUFS4 (106987822): NADH dehydrogenase (ubiquinone) Fe-S protein 4 [K03937]
  NDUFS5 (106973277): NADH dehydrogenase (ubiquinone) Fe-S protein 5 [K03938]
  NDUFS6 (106985116): NADH dehydrogenase (ubiquinone) Fe-S protein 6 [K03939]
  NDUFS7 (106983725): NADH dehydrogenase [ubiquinone] iron-sulfur protein 7, mitochondrial [K03940; EC 7.1.1.2]
  NDUFS8 (106971093): NADH dehydrogenase [ubiquinone] iron-sulfur protein 8, mitochondrial isoform X1 [K03941; EC 7.1.1.2]
  NDUFV1 (106971097): NADH dehydrogenase [ubiquinone] flavoprotein 1, mitochondrial [K03942; EC 7.1.1.2]
  NDUFV2 (106965538): NADH dehydrogenase [ubiquinone] flavoprotein 2, mitochondrial [K03943; EC 7.1.1.2]
  NDUFV3 (106985643): NADH dehydrogenase (ubiquinone) flavoprotein 3 [K03944]
  NDUFA2 (106967613): NADH dehydrogenase (ubiquinone) 1 alpha subcomplex subunit 2 [K03946]
  NDUFA3 (106980905): NADH dehydrogenase (ubiquinone) 1 alpha subcomplex subunit 3 [K03947]
  NDUFA5 (106970647): NADH dehydrogenase (ubiquinone) 1 alpha subcomplex subunit 5 [K03949]
  NDUFA6 (106979939): NADH dehydrogenase (ubiquinone) 1 alpha subcomplex subunit 6 [K03950]
  NDUFA7 (106970812): NADH dehydrogenase (ubiquinone) 1 alpha subcomplex subunit 7 [K03951]
  NDUFA8 (106986639): NADH dehydrogenase (ubiquinone) 1 alpha subcomplex subunit 8 [K03952]
  NDUFA9 (106965376): NADH dehydrogenase (ubiquinone) 1 alpha subcomplex subunit 9 [K03953]
  NDUFA10 (106984576): NADH dehydrogenase (ubiquinone) 1 alpha subcomplex subunit 10 [K03954]
  NDUFAB1 (106970452): NADH dehydrogenase (ubiquinone) 1 alpha/beta subcomplex 1, acyl-carrier protein [K03955]
  NDUFA11 (106975443): NADH dehydrogenase (ubiquinone) 1 alpha subcomplex subunit 11 [K03956]
  NDUFB1 (106987907): NADH dehydrogenase (ubiquinone) 1 beta subcomplex subunit 1 [K03957]
  NDUFB2 (106970440): NADH dehydrogenase (ubiquinone) 1 beta subcomplex subunit 2 [K03958]
  NDUFB3 (106987992): NADH dehydrogenase (ubiquinone) 1 beta subcomplex subunit 3 [K03959]
  NDUFB4 (106975429): NADH dehydrogenase (ubiquinone) 1 beta subcomplex subunit 4 [K03960]
  NDUFB5 (106973888): NADH dehydrogenase (ubiquinone) 1 beta subcomplex subunit 5 [K03961]
  NDUFB6 (106976043): NADH dehydrogenase (ubiquinone) 1 beta subcomplex subunit 6 [K03962]
  NDUFB7 (113596581): NADH dehydrogenase (ubiquinone) 1 beta subcomplex subunit 7 [K03963]
  NDUFB8 (106966869): NADH dehydrogenase (ubiquinone) 1 beta subcomplex subunit 8 [K03964]
  NDUFB9 (106986567): NADH dehydrogenase (ubiquinone) 1 beta subcomplex subunit 9 [K03965]
  NDUFB10 (106982778): NADH dehydrogenase (ubiquinone) 1 beta subcomplex subunit 10 [K03966]
  NDUFC1 (106976195): NADH dehydrogenase (ubiquinone) 1 subunit C1 [K03967]
  NDUFC2 (106980810): NADH dehydrogenase (ubiquinone) 1 subunit C2 [K03968]
  ADRB3 (113602685): beta-3 adrenergic receptor isoform X1 [K04143]
  CNR1 (106972541): cannabinoid receptor 1 [K04277]
  PRKACB (106973352): cAMP-dependent protein kinase catalytic subunit beta isoform X1 [K04345; EC 2.7.11.11]
  PRKACA (106985791): cAMP-dependent protein kinase catalytic subunit alpha isoform X1 [K04345; EC 2.7.11.11]
  FGFR1 (106978376): fibroblast growth factor receptor 1 isoform X1 [K04362; EC 2.7.10.1]
  GRB2 (106987795): growth factor receptor-bound protein 2 isoform X1 [K04364]
  RPS6KA1 (106977560): ribosomal protein S6 kinase alpha-1 isoform X4 [K04373; EC 2.7.11.1]
  RPS6KA2 (106985018): ribosomal protein S6 kinase alpha-2 isoform X1 [K04373; EC 2.7.11.1]
  RPS6KA6 (106985519): ribosomal protein S6 kinase alpha-6 isoform X2 [K04373; EC 2.7.11.1]
  RPS6KA3 (106986817): ribosomal protein S6 kinase alpha-3 isoform X3 [K04373; EC 2.7.11.1]
  MAP3K5 (106983673): mitogen-activated protein kinase kinase kinase 5 isoform X1 [K04426; EC 2.7.11.25]
  MAP2K3 (106981449): dual specificity mitogen-activated protein kinase kinase 3 [K04432; EC 2.7.12.2]
  MAPK14 (106972759): mitogen-activated protein kinase 14 isoform X1 [K04441; EC 2.7.11.24]
  MAPK13 (106972806): mitogen-activated protein kinase 13 isoform X1 [K04441; EC 2.7.11.24]
  MAPK12 (106987636): mitogen-activated protein kinase 12 isoform X1 [K04441; EC 2.7.11.24]
  MAPK11 (106987637): mitogen-activated protein kinase 11 isoform X1 [K04441; EC 2.7.11.24]
  ATF2 (106988085): cyclic AMP-dependent transcription factor ATF-2 isoform X1 [K04450]
  106969924: neuroendocrine secretory protein 55 [K04632]
  106969942: guanine nucleotide-binding protein G(s) subunit alpha isoform X1 [K04632]
  RPS6KB2 (106971103): ribosomal protein S6 kinase beta-2 [K04688; EC 2.7.11.1]
  RPS6KB1 (106972702): ribosomal protein S6 kinase beta-1 isoform X2 [K04688; EC 2.7.11.1]
  GCG (106984562): pro-glucagon isoform X1 [K05259]
  ACTB (106984514): actin, cytoplasmic 1 [K05692]
  ACTG1 (106987399): actin, cytoplasmic 2 [K05692]
  CREB1 (106967098): cyclic AMP-responsive element-binding protein 1 isoform X3 [K05870]
  LIPE (106987707): hormone-sensitive lipase isoform X1 [K07188; EC 3.1.1.79]
  PRKAA1 (106970910): 5'-AMP-activated protein kinase catalytic subunit alpha-1 isoform X3 [K07198; EC 2.7.11.31]
  PRKAA2 (106974988): 5'-AMP-activated protein kinase catalytic subunit alpha-2 isoform X1 [K07198; EC 2.7.11.31]
  PRKAB1 (106971697): 5'-AMP-activated protein kinase, regulatory beta subunit [K07199]
  PRKAB2 (106985832): 5'-AMP-activated protein kinase, regulatory beta subunit [K07199]
  PRKAG1 (106969288): 5'-AMP-activated protein kinase, regulatory gamma subunit [K07200]
  PRKAG2 (106969553): 5'-AMP-activated protein kinase, regulatory gamma subunit [K07200]
  PRKAG3 (106970101): 5'-AMP-activated protein kinase, regulatory gamma subunit [K07200]
  PPARGC1A (106986838): peroxisome proliferator-activated receptor gamma coactivator 1-alpha isoform X2 [K07202]
  MTOR (106984907): serine/threonine-protein kinase mTOR isoform X2 [K07203; EC 2.7.11.1]
  RPTOR (106981870): regulatory-associated protein of mTOR isoform X1 [K07204]
  TSC1 (106985348): tuberous sclerosis 1 [K07206]
  TSC2 (106982748): tuberous sclerosis 2 [K07207]
  RHEB (106969555): Ras homolog enriched in brain [K07208]
  PRKG1 (106969513): cGMP-dependent protein kinase 1 isoform X1 [K07376; EC 2.7.11.12]
  KRAS (106968778): GTPase KRas isoform X1 [K07827]
  NRAS (106969596): GTPase NRas [K07828]
  ADCY1 (106968223): adenylate cyclase type 1 [K08041; EC 4.6.1.1]
  ADCY2 (106971248): adenylate cyclase type 2 isoform X1 [K08042; EC 4.6.1.1]
  ADCY3 (106989109): adenylate cyclase type 3 isoform X1 [K08043; EC 4.6.1.1]
  ADCY4 (106987869): adenylate cyclase type 4 isoform X5 [K08044; EC 4.6.1.1]
  ADCY5 (106984082): adenylate cyclase type 5 isoform X1 [K08045; EC 4.6.1.1]
  ADCY6 (106969297): adenylate cyclase type 6 isoform X1 [K08046; EC 4.6.1.1]
  ADCY7 (106985835): adenylate cyclase type 7 isoform X4 [K08047; EC 4.6.1.1]
  ADCY8 (106976879): adenylate cyclase type 8 isoform X1 [K08048; EC 4.6.1.1]
  ADCY9 (106978803): adenylate cyclase type 9 [K08049; EC 4.6.1.1]
  MLST8 (106978709): target of rapamycin complex subunit LST8 isoform X1 [K08266]
  PPARG (106977134): peroxisome proliferator-activated receptor gamma isoform X1 [K08530]
  CPT1A (106971087): carnitine O-palmitoyltransferase 1, liver isoform [K08765; EC 2.3.1.21]
  CPT2 (106975005): carnitine O-palmitoyltransferase 2, mitochondrial isoform X2 [K08766; EC 2.3.1.21]
  PLIN1 (106965869): perilipin-1 isoform X1 [K08768]
  UCP1 (106976187): mitochondrial brown fat uncoupling protein 1 [K08769]
  NDUFAF3 (106979231): NADH dehydrogenase [ubiquinone] 1 alpha subcomplex assembly factor 3 [K09008]
  CREB5 (106987665): cyclic AMP-responsive element-binding protein 5 isoform X6 [K09047]
  CREB3L2 (106970423): cyclic AMP-responsive element-binding protein 3-like protein 2 isoform X1 [K09048]
  CREB3L3 (106975473): cyclic AMP-responsive element-binding protein 3-like protein 3 isoform X1 [K09048]
  CREB3L1 (106978069): cyclic AMP-responsive element-binding protein 3-like protein 1 [K09048]
  CREB3 (106981255): cyclic AMP-responsive element-binding protein 3 [K09048]
  CREB3L4 (106987262): cyclic AMP-responsive element-binding protein 3-like protein 4 isoform X1 [K09048]
  ADCY10 (106966216): adenylate cyclase type 10 isoform X1 [K11265; EC 4.6.1.1]
  106985419: LOW QUALITY PROTEIN: adenylate cyclase type 10-like [K11265; EC 4.6.1.1]
  ACTL6A (106973887): actin-like protein 6A isoform X1 [K11340]
  NDUFB11 (106972661): NADH dehydrogenase (ubiquinone) 1 beta subcomplex subunit 11 [K11351]
  NDUFA13 (106969063): NADH dehydrogenase (ubiquinone) 1 alpha subcomplex subunit 13 [K11353]
  SIRT6 (106975501): NAD-dependent protein deacylase sirtuin-6 [K11416; EC 2.3.1.286]
  KDM1A (106977650): lysine-specific histone demethylase 1A isoform X1 [K11450; EC 1.14.99.66]
  SMARCA2 (106968172): probable global transcription activator SNF2L2 isoform X1 [K11647; EC 5.6.2.-]
  SMARCA4 (106983921): transcription activator BRG1 isoform X1 [K11647; EC 5.6.2.-]
  SMARCB1 (106988297): SWI/SNF-related matrix-associated actin-dependent regulator of chromatin subfamily B member 1 isoform X1 [K11648]
  SMARCC2 (106986857): SWI/SNF complex subunit SMARCC2 isoform X1 [K11649]
  SMARCC1 (106987204): SWI/SNF complex subunit SMARCC1 isoform X1 [K11649]
  SMARCD1 (106969235): SWI/SNF-related matrix-associated actin-dependent regulator of chromatin subfamily D member 1 isoform X1 [K11650]
  SMARCD3 (106969567): SWI/SNF-related matrix-associated actin-dependent regulator of chromatin subfamily D member 3 isoform X1 [K11650]
  SMARCD2 (106978693): SWI/SNF-related matrix-associated actin-dependent regulator of chromatin subfamily D member 2 isoform X1 [K11650]
  106979241: LOW QUALITY PROTEIN: SWI/SNF-related matrix-associated actin-dependent regulator of chromatin subfamily E member 1-like [K11651]
  SMARCE1 (106980537): SWI/SNF-related matrix-associated actin-dependent regulator of chromatin subfamily E member 1 isoform X1 [K11651]
  ACTL6B (106987416): actin-like protein 6B isoform X2 [K11652]
  ARID1B (106975722): AT-rich interactive domain-containing protein 1B isoform X1 [K11653]
  ARID1A (106977557): AT-rich interactive domain-containing protein 1A isoform X1 [K11653]
  NPR1 (106987270): atrial natriuretic peptide receptor 1 [K12323; EC 4.6.1.2]
  NPPA (106971865): natriuretic peptides A [K12334]
  NPPB (106971871): natriuretic peptides B [K12335]
  FRS2 (106967369): fibroblast growth factor receptor substrate 2 [K12461]
  SLC25A20 (106979224): solute carrier family 25 (mitochondrial carnitine/acylcarnitine transporter), member 20 [K15109]
  KDM3B (106968509): lysine-specific demethylase 3B isoform X1 [K15601; EC 1.14.11.65]
  KDM3A (106978152): lysine-specific demethylase 3A isoform X1 [K15601; EC 1.14.11.65]
  AKT1S1 (106983118): proline-rich AKT1 substrate 1 isoform X1 [K16184]
  BMP8B (106988988): bone morphogenetic protein 8B isoform X1 [K16622]
  BMP8A (128313427): bone morphogenetic protein 8A isoform X1 [K16622]
  PNPLA2 (106988897): patatin-like phospholipase domain-containing protein 2 [K16816; EC 3.1.1.3]
  106982061: mitochondrial inner membrane protein COX18 [K17797]
  NDUFAF1 (106968520): NADH dehydrogenase [ubiquinone] 1 alpha subcomplex assembly factor 1 [K18159]
  NDUFAF2 (106976393): NADH dehydrogenase [ubiquinone] 1 alpha subcomplex assembly factor 2 [K18160]
  NDUFAF4 (106979836): NADH dehydrogenase [ubiquinone] 1 alpha subcomplex assembly factor 4 [K18161]
  NDUFAF5 (106981484): NADH dehydrogenase [ubiquinone] 1 alpha subcomplex assembly factor 5 [K18162; EC 2.1.1.-]
  NDUFAF6 (106984273): NADH dehydrogenase [ubiquinone] 1 alpha subcomplex assembly factor 6 [K18163]
  NDUFAF7 (106978972): NADH dehydrogenase [ubiquinone] 1 alpha subcomplex assembly factor 7 [K18164]
  106977739: cytochrome c oxidase assembly factor 1 [K18173]
  106972617: cytochrome c oxidase assembly factor 3, animal type [K18175]
  106977991: cytochrome c oxidase assembly factor 4 [K18177]
  113603289: cytochrome c oxidase assembly factor 5 [K18178]
  106981651: cytochrome c oxidase assembly factor 6 [K18179]
  106987892: cytochrome c oxidase assembly factor 7 [K18180]
  106974465: cytochrome c oxidase assembly protein subunit 16 [K18182]
  106966522: cytochrome c oxidase assembly protein subunit 19 [K18183]
  106968635: cytochrome c oxidase assembly protein subunit 20 [K18184]
  PRKG2 (106976911): cGMP-dependent protein kinase 2 isoform X1 [K19477; EC 2.7.11.12]
  CPT1B (106987645): carnitine O-palmitoyltransferase 1, muscle isoform isoform X2 [K19523; EC 2.3.1.21]
  CPT1C (106983111): carnitine O-palmitoyltransferase 1, brain isoform isoform X1 [K19524; EC 2.3.1.21]
  KLB (106985078): beta-klotho [K22404]
  PRDM16 (106984161): histone-lysine N-methyltransferase PRDM16 isoform X5 [K22410; EC 2.1.1.367]
  ZNF516 (113602310): zinc finger protein 516 [K22411]
  FGF21 (106988712): fibroblast growth factor 21 [K22429]
  NDUFAF8 (106981912): NADH dehydrogenase [ubiquinone] 1 alpha subcomplex assembly factor 8 [K24726]
